L-threonine biosynthesis in Oceanospirillum linum

Class: Amino-acid biosynthesis. Proteins placed by automatic annotation (unreviewed entries).

Sub-pathway: L-threonine from L-aspartate
Step 1 of 5: aspartate kinase (EC 2.7.2.4). Genes: BTA35_0208235 (A0A1T1HC66)
  L-aspartate + ATP = 4-phospho-L-aspartate + ADP [RHEA:23776]
Step 2 of 5: aspartate-semialdehyde dehydrogenase (EC 1.2.1.11). Genes: asd (BTA35_0201940, A0A1T1HER6)
  L-aspartate 4-semialdehyde + phosphate + NADP(+) = 4-phospho-L-aspartate + NADPH + H(+) [RHEA:24284]
Step 3 of 5: homoserine dehydrogenase (EC 1.1.1.3). Genes: BTA35_0204650 (A0A1T1HFZ5)
  L-homoserine + NAD(+) = L-aspartate 4-semialdehyde + NADH + H(+) [RHEA:15757]
Step 4 of 5: homoserine kinase (EC 2.7.1.39). Genes: thrB (BTA35_0216360, A0A1T1H816)
  L-homoserine + ATP = O-phospho-L-homoserine + ADP + H(+) [RHEA:13985]
Step 5 of 5: threonine synthase (EC 4.2.3.1). Genes: BTA35_0204645 (A0A1T1HGA4)
  O-phospho-L-homoserine + H2O = L-threonine + phosphate [RHEA:10840]
